L-valine biosynthesis in Brachybacterium ginsengisoli

Class: Amino-acid biosynthesis. Proteins placed by automatic annotation (unreviewed entries).

Sub-pathway: L-valine from pyruvate
Step 1 of 4: acetolactate synthase (EC 2.2.1.6). Genes: CFK41_07235 (A0A291GWN4), CFK41_07240 (A0A291H295)
  2 pyruvate + H(+) = (2S)-2-acetolactate + CO2 [RHEA:25249]
Step 2 of 4: ketol-acid reductoisomerase (NADP(+)) (EC 1.1.1.86); ketol-acid reductoisomerase [NAD(P)(+)] (EC 1.1.1.383). Genes: ilvC (CFK41_07245, A0A291GWJ5)
  (2R)-2,3-dihydroxy-3-methylbutanoate + NADP(+) = (2S)-2-acetolactate + NADPH + H(+) [RHEA:22068]
  (2R,3R)-2,3-dihydroxy-3-methylpentanoate + NADP(+) = (S)-2-ethyl-2-hydroxy-3-oxobutanoate + NADPH + H(+) [RHEA:13493]
Step 3 of 4: dihydroxy-acid dehydratase (EC 4.2.1.9). Genes: ilvD (CFK41_10950, A0A291GYD1)
  (2R)-2,3-dihydroxy-3-methylbutanoate = 3-methyl-2-oxobutanoate + H2O [RHEA:24809]
  (2R,3R)-2,3-dihydroxy-3-methylpentanoate = (S)-3-methyl-2-oxopentanoate + H2O [RHEA:27694]
Step 3 of 4: dihydroxy-acid dehydratase (EC 4.2.1.9). Genes: ilvD (CFK41_07230, A0A291GWK5)
  (2R,3R)-2,3-dihydroxy-3-methylpentanoate = (S)-3-methyl-2-oxopentanoate + H2O [RHEA:27694]
  (2R)-2,3-dihydroxy-3-methylbutanoate = 3-methyl-2-oxobutanoate + H2O [RHEA:24809]
Step 4 of 4: branched-chain-amino-acid transaminase (EC 2.6.1.42). Genes: CFK41_07260 (A0A291GWS0)
  L-leucine + 2-oxoglutarate = 4-methyl-2-oxopentanoate + L-glutamate [RHEA:18321]
  L-isoleucine + 2-oxoglutarate = (S)-3-methyl-2-oxopentanoate + L-glutamate [RHEA:24801]
  L-valine + 2-oxoglutarate = 3-methyl-2-oxobutanoate + L-glutamate [RHEA:24813]
